Lipoprotein biosynthesis (signal peptide cleavage) in Limimaricola soesokkakensis

Class: Protein modification. Proteins placed by automatic annotation (unreviewed entries).

Other members. Genes: lspA (CLV79_101407, A0A1X6YJG2)
